EMBL GEMs Pseudonocardia autotrophica NRRL B 16064: Glycine and Serine Metabolism
Organism: Pseudonocardia autotrophica NRRL B 16064
9 reactions and 16 genes.
The model file names no subsystems; reactions are grouped by the subsystem or pathway that their identifiers have in BiGG, VMH, KEGG or MetaCyc, so a group may be only a fragment of its pathway.

1. D-serine dehydrogenase
   NADP+ + D-Serine <-> 2-Aminomalonate semialdehyde + H+ + NADPH  (cytosol)
   Genes: WP_037041949.1 or WP_037052620.1

2. L-serine dehydrogenase, EC 1.1.1.276
   NADP+ + L-Serine <-> 2-Aminomalonate semialdehyde + H+ + NADPH  (cytosol)
   Genes: WP_037041949.1 or WP_037052620.1

3. Glycerate kinase, EC 2.7.1.31
   ATP + (R)-Glycerate -> D-Glycerate 2-phosphate + ADP + H+  (cytosol)
   Genes: WP_037045731.1

4. Phosphoglycerate dehydrogenase, EC 1.1.1.95
   3-Phospho-D-glycerate + NAD+ -> 3-Phosphohydroxypyruvate + H+ + NADH  (cytosol)
   Genes: WP_037045120.1

5. Phosphoserine transaminase, EC 2.6.1.52
   3-Phosphohydroxypyruvate + L-Glutamate -> 2-Oxoglutarate + O-Phospho-L-serine  (cytosol)
   Genes: WP_037052634.1

6. Phosphoserine phosphatase (L-serine), EC 3.1.3.3
   H2O + O-Phospho-L-serine -> Phosphate + L-Serine  (cytosol)
   Genes: WP_037050035.1 or WP_051738292.1 or WP_081924698.1 or WP_081924776.1

7. Glycine hydroxymethyltransferase, reversible, EC 2.1.2.1
   L-Serine + 5,6,7,8-Tetrahydrofolate <-> Glycine + H2O + 5,10-Methylenetetrahydrofolate  (cytosol)
   Genes: WP_037045032.1 or WP_037054734.1

8. L-serine deaminase, EC 4.3.1.19
   L-Serine -> Ammonium + Pyruvate  (cytosol)
   Genes: WP_037047205.1 or WP_037049299.1 or WP_037054584.1 or WP_051737118.1

9. L-threonine dehydrogenase, EC 1.1.1.103
   NAD+ + L-Threonine -> L-2-Amino-3-oxobutanoate + H+ + NADH  (cytosol)
   Genes: WP_037049747.1